Polypeptide chain elongation in Candidatus Desulfofervidus auxilii

Class: Protein biosynthesis. Proteins placed by automatic annotation (unreviewed entries).

Other members. Genes: efp (HS1_000594, A0A7C1VWL6)
